Fatty acid beta-oxidation in Pseudogulbenkiania ferrooxidans 2002

Class: Lipid metabolism. Proteins placed by automatic annotation (unreviewed entries).

Member: long-chain-acyl-CoA dehydrogenase (EC 1.3.8.8); medium-chain acyl-CoA dehydrogenase (EC 1.3.8.7). Genes: FuraDRAFT_1571 (B9Z2K8)
  a long-chain 2,3-saturated fatty acyl-CoA + oxidized [electron-transfer flavoprotein] + H(+) = a long-chain (2E)-enoyl-CoA + reduced [electron-transfer flavoprotein] [RHEA:17721]
  a medium-chain 2,3-saturated fatty acyl-CoA + oxidized [electron-transfer flavoprotein] + H(+) = a medium-chain (2E)-enoyl-CoA + reduced [electron-transfer flavoprotein] [RHEA:14477]
Member: 3-hydroxyacyl-CoA dehydrogenase (EC 1.1.1.35). Genes: FuraDRAFT_1574 (B9Z2L1)
  a (3S)-3-hydroxyacyl-CoA + NAD(+) = a 3-oxoacyl-CoA + NADH + H(+) [RHEA:22432]
Other members. Genes: FuraDRAFT_0714 (B9Z0U2)
